Organism: Rhizobium sophoriradicis. Proteins placed by automatic annotation (unreviewed entries).

Sub-pathway: 2-hydroxy-3-oxobutyl phosphate from D-ribulose 5-phosphate
Step 1 of 1: 3,4-dihydroxy-2-butanone-4-phosphate synthase (EC 4.1.99.12). Genes: ribB (CPT34_09015, A0A2A5KWB9)
  D-ribulose 5-phosphate = (2S)-2-hydroxy-3-oxobutyl phosphate + formate + H(+) [RHEA:18457]
Step 1 of 1: 3,4-dihydroxy-2-butanone-4-phosphate synthase (EC 4.1.99.12); GTP cyclohydrolase II (EC 3.5.4.25). Genes: ribBA (CPT34_28555, A0A2A5KL43)
  D-ribulose 5-phosphate = (2S)-2-hydroxy-3-oxobutyl phosphate + formate + H(+) [RHEA:18457]
  GTP + 4 H2O = 2,5-diamino-6-hydroxy-4-(5-phosphoribosylamino)-pyrimidine + formate + 2 phosphate + 3 H(+) [RHEA:23704]

Sub-pathway: riboflavin from 2-hydroxy-3-oxobutyl phosphate and 5-amino-6-(D-ribitylamino)uracil
Step 1 of 2: 6,7-dimethyl-8-ribityllumazine synthase (EC 2.5.1.78). Genes: ribH (CPT34_27345, A0A2A5KLL0), ribH (CPT34_04470, A0A2A5KYS6)
  (2S)-2-hydroxy-3-oxobutyl phosphate + 5-amino-6-(D-ribitylamino)uracil = 6,7-dimethyl-8-(1-D-ribityl)lumazine + phosphate + 2 H2O + H(+) [RHEA:26152]

Not placed at a step:
Other members. Genes: ribD (CPT34_04555, A0A2A5KZ21)

Pathway: riboflavin biosynthesis (cofactor biosynthesis) in Rhizobium sophoriradicis.
